Organism: Rattus norvegicus (translated from human by orthology)
Evidence: text mining, prediction, high-throughput screens or automatic expansion of pathway diagrams; not curated as such by hand

Text-mined or predicted regulation:
Transcription factors without a cited paper, each regulates transcription of [this gene product]: A0A8I5ZMQ8, E2f4, Egr1 [PAZAR, DoRothEA confidence D]

Target: Btn1a1
Identifier: F1LRV5